Cell cycle organisation > cell cycle control > cyclin-dependent regulation > cyclin activities > cyclin (CYCP)
Lactuca sativa, MapMan bin assignment (PLAZA 5.0)

Identifier: 13.1.1.1.7
Parent bin: Cell cycle organisation > cell cycle control > cyclin-dependent regulation > cyclin activities

Genes assigned to this bin (7):
- Lsat_1_v5_gn_3_43761
- Lsat_1_v5_gn_4_44440
- Lsat_1_v5_gn_1_84401
- Lsat_1_v5_gn_7_10081
- Lsat_1_v5_gn_5_188201
- Lsat_1_v5_gn_2_127141
- Lsat_1_v5_gn_9_3660
